Pseudomonas chlororaphis subsp. aurantiaca 464

Carbohydrate-active enzymes of this genome, by CAZy family (locus or protein name [GenBank protein]).
Taxonomy ID: 86192
Lineage: cellular organisms; Bacteria; Pseudomonadati; Pseudomonadota; Gammaproteobacteria; Pseudomonadales; Pseudomonadaceae; Pseudomonas; Pseudomonas chlororaphis group; Pseudomonas chlororaphis
Glycoside Hydrolases (GH) in 36 proteins; GlycosylTransferases (GT) in 50 proteins; Polysaccharide Lyases (PL) in 2 proteins; Carbohydrate Esterases (CE) in 4 proteins; Auxiliary Activitys (AA) in 3 proteins; Carbohydrate-Binding Modules (CBM) in 10 proteins

GH3
  C4K21_2070 [AZD41154.1]
  C4K21_1397 [AZD40488.1]
GH13
  C4K21_5155 [AZD44206.1]
  C4K21_2971 [AZD42045.1]
  C4K21_2978 [AZD42052.1]
  C4K21_2970 [AZD42044.1]
GH15
  C4K21_4381 [AZD43446.1]
GH17
  C4K21_1728 [AZD40817.1]
GH17+GT2
  C4K21_1192 [AZD40285.1]
GH18
  C4K21_3473 [AZD42547.1]
GH18+CBM12
  C4K21_2203 [AZD41278.1]
GH19
  C4K21_1277 [AZD40370.1]
  C4K21_3632 (fragment) [AZD42705.1]
  C4K21_2137 [AZD41221.1]
GH23
  C4K21_1101 [AZD40194.1]
  C4K21_2056 [AZD41140.1]
  C4K21_4557 [AZD43617.1]
GH23+CBM50+CBM50
  C4K21_2851 [AZD41925.1]
GH32
  C4K21_3257 [AZD42331.1]
GH39
  C4K21_5510 [AZD44553.1]
GH50
  C4K21_1329 [AZD40420.1]
GH68
  C4K21_5216 [AZD44266.1]
GH73
  C4K21_1625 [AZD40714.1]
GH77
  C4K21_2979 [AZD42053.1]
GH102
  C4K21_5977 [AZD45006.1]
GH103
  C4K21_5659 [AZD44698.1]
GH186
  C4K21_0433 [AZD39536.1]
  C4K21_1141 [AZD40234.1]
GHnc
  C4K21_3109 [AZD42183.1]
  C4K21_3931 [AZD43002.1]
  C4K21_1827 [AZD40912.1]
  C4K21_5658 [AZD44697.1]
GT2
  C4K21_5506 [AZD44549.1]
  C4K21_5128 [AZD44179.1]
  C4K21_0498 [AZD39601.1]
  C4K21_0186 [AZD39292.1]
  C4K21_3146 [AZD42220.1]
  C4K21_3099 [AZD42173.1]
  C4K21_4585 [AZD43645.1]
  C4K21_3098 [AZD42172.1]
  C4K21_1057 [AZD40150.1]
  C4K21_0434 [AZD39537.1]
GT2+GT2
  C4K21_1628 [AZD40717.1]
  C4K21_1636 [AZD40725.1]
GT4
  C4K21_6382 [AZD45411.1]
  C4K21_4583 [AZD43643.1]
  C4K21_6390 [AZD45419.1]
  C4K21_3101 [AZD42175.1]
  C4K21_5509 [AZD44552.1]
  C4K21_5512 [AZD44555.1]
  C4K21_0981 [AZD40074.1]
  C4K21_6389 [AZD45418.1]
  C4K21_4584 [AZD43644.1]
  C4K21_0534 [AZD39637.1]
  C4K21_5511 [AZD44554.1]
  C4K21_5002 [AZD44053.1]
  C4K21_0528 [AZD39631.1]
  C4K21_6383 [AZD45412.1]
  C4K21_6391 [AZD45420.1]
  C4K21_0539 [AZD39642.1]
GT5
  C4K21_2981 [AZD42055.1]
GT9
  C4K21_0527 [AZD39630.1]
  C4K21_0526 [AZD39629.1]
GT19
  C4K21_1215 [AZD40308.1]
GT28
  C4K21_5268 [AZD44318.1]
GT30
  C4K21_0551 [AZD39654.1]
GT35
  C4K21_0409 [AZD39512.1]
GT51
  C4K21_5467 [AZD44510.1]
  C4K21_0465 [AZD39568.1]
  C4K21_6041 [AZD45070.1]
  C4K21_0699 [AZD39800.1]
GT73
  C4K21_5859 [AZD44888.1]
GT83
  C4K21_3143 [AZD42217.1]
GT104
  C4K21_4535 [AZD43595.1]
GT119
  C4K21_5269 [AZD44319.1]
  C4K21_5660 [AZD44699.1]
GT121
  C4K21_0541 [AZD39644.1]
  C4K21_3100 [AZD42174.1]
GTnc
  C4K21_3499 [AZD42573.1]
  C4K21_0537 [AZD39640.1]
  C4K21_1640 [AZD40729.1]
PL5
  C4K21_1051 [AZD40144.1]
PL7
  C4K21_5965 [AZD44994.1]
CE4
  C4K21_4650 [AZD43710.1]
CE4+GH153
  C4K21_0185 [AZD39291.1]
CE9
  C4K21_1107 [AZD40200.1]
CE11
  C4K21_5262 [AZD44312.1]
AA10
  C4K21_3474 [AZD42548.1]
  C4K21_2202 [AZD41277.1]
AA10+CBM73
  C4K21_5369 [AZD44418.1]
CBM48+GH13
  C4K21_2976 [AZD42050.1]
  C4K21_2972 [AZD42046.1]
  C4K21_2980 [AZD42054.1]
CBM50
  C4K21_0582 [AZD39685.1]
  C4K21_1233 [AZD40326.1]
  C4K21_0022 [AZD39134.1]
  C4K21_0320 [AZD39425.1]